One subsystem of EMBL GEMs Carnimonas nigrificans ATCC BAA 78, a genome-scale metabolic model of Carnimonas nigrificans ATCC BAA 78: 7 reactions and 10 genes.
The model file names no subsystems; reactions are grouped by the subsystem or pathway that their identifiers have in BiGG, VMH, KEGG or MetaCyc, so a group may be only a fragment of its pathway.

1. Methylglyoxal synthase, EC 4.2.3.3
   Dihydroxyacetone phosphate -> Methylglyoxal + Phosphate  (cytosol)
   Genes: WP_025732811.1 (can also be spontaneous)

2. Aldose reductase (methylglyoxal), EC 1.1.1.-
   H+ + Methylglyoxal + NADPH -> Acetol + NADP+  (cytosol)
   Genes: WP_025732323.1 or WP_025732491.1 or WP_051464808.1

3. D-Lactaldehyde:NAD+ 1-oxidoreductase, EC 1.1.1.79
   H+ + Methylglyoxal + NADH -> D-Lactaldehyde + NAD+  (cytosol)
   Genes: WP_025731752.1

4. Lacaldehyde reductase (R-propane-1,2-diol forming), EC 1.1.1.77
   H+ + D-Lactaldehyde + NADH <-> (R)-Propane-1,2-diol + NAD+  (cytosol)

5. L-Lactaldehyde:NADP+ 1-oxidoreductase, EC 1.2.1.49
   H+ + Methylglyoxal + NADPH -> L-Lactaldehyde + NADP+  (cytosol)

6. Lactoylglutathione lyase, EC 4.4.1.5
   Reduced glutathione + Methylglyoxal -> (R)-S-Lactoylglutathione  (cytosol)
   Genes: WP_025732425.1 or WP_025733944.1

7. Hydroxyacylglutathione hydrolase, EC 3.1.2.6
   H2O + (R)-S-Lactoylglutathione -> Reduced glutathione + H+ + D-Lactate  (cytosol)
   Genes: WP_025733221.1 or WP_025733802.1 or WP_051464822.1

Subsystem: Methylglyoxal Metabolism